3-phosphoinositide biosynthesis

Organism: Elaeis guineensis
Source: OilpalmCyc enzyme list, placed on PMN pathways by enzyme name (computationally predicted pathway/genome database)

Identifier: PWY-6352
Synonyms: phosphatidylinositol-3,4-bisphosphate biosynthesis; phosphatidylinositol 3-phosphate biosynthesis; phosphatidylinositol-3,4,5-triphosphate biosynthesis
Pathway class: Phospholipid Biosynthesis
Linked pathways: myo-inositol -> myo-inositol biosynthesis
Evidence in the reference record: computational

Summary (from the reference record of this pathway):
Phosphoinositides play a key role in signal transduction in the eukaryotic cell, transmitting signals from the cell surface to modulate intracellular processes. One well known phosphoinositide pathway produces the secondary messengers D-myo-inositol (1,4,5)-trisphosphate and diacylglycerol and is described in D-myo-inositol (1,4,5)-trisphosphate biosynthesis.

The 3-phosphoinositide pathway described here is another one of the major pathways of intracellular signal transduction. At the center of this pathway are the phosphatidylinositol 3-kinases (PI 3-kinases), enzymes that produce the monophosphate phosphatidylinositol 3-phosphate, the bisphosphate phosphatidylinositol 3,4-bisphosphate and the trisphosphate phosphatidylinositol 3,4,5-trisphosphate, all important compounds in signaling cascades that influences a wide variety of cellular functions.

The 3-phosphoinositide pathway has been implicated in growth factor-dependent mitogenesis, membrane ruffling and glucose uptake, cell proliferation, oncogenic transformation, cell survival, cell migration, and intracellular protein trafficking. [PMID 8086005]. Some of the products of the PI 3-kinases, namely phosphatidylinositol 3,4-bisphosphate and the trisphosphate phosphatidylinositol 3,4,5-trisphosphate, are almost absent in quiescent cells but are produced rapidly upon stimulation by a variety of factors, suggesting a likely function as second messengers. In addition, these compounds do not seem to be substrates for phospholipases C [PMID 2553693], and it has been proposed that they may act via the activation of certain protein kinases such as Akt/RAC/PKB and certain protein kinase C isoforms [PMID 8181054, 7798235].

The enzymes responsible for the generation of 3' phosphoinositides, phosphatidylinositol 3-kinases, have been assigned to three classes based on structural similarity, substrate specificity, and probable mechanism of activation [PMID 9247130].

Class I is composed of heterodimeric enzymes, each containing one catalytic subunit, encoded by PIK3CA, PIK3CB, PIK3CG or PIK3CD, and one regulatory subunit, encoded by PIK3R1, PIK3R2, PIK3R3, PIK3R5 or PIK3R6. Even though all class I enzymes can phosphorylate in vitro phosphatidylinositol, a 1-phosphatidyl-1D-myo-inositol 4-phosphate and a 1-phosphatidyl-1D-myo-inositol 4,5-bisphosphate, only the later is beleived to be the in vivo substrate (EC 2.7.1.153).

Class II enzymes are monomeric proteins that are distinguished by a carboxy-terminal C2 (CalB) Ca2+-binding domain [PMID 9632630], and are encoded by PIK3C2A, PIK3C2B and PIK3C2G. They accept several types of substrates, and are the only mammalian enzyme thought to catalyze EC 2.7.1.154.

Class III enzymes are heterodimeric, composed of a catalytic subunit (PIK3C3) and a regulatory subunit (PIK3R4). These enzymes, which are homologs of the yeast Vps34p protein, can only phosphorylate an L-1-phosphatidyl-inositol (EC 2.7.1.137).

Reactions in order:
1. a CDP-diacylglycerol + myo-inositol => a 1-phosphatidyl-1D-myo-inositol + CMP + H+ (EC 2.7.8.11; 2.7.8.11-RXN)
   enzyme: phosphatidylinositol synthase, encoded by p5.00_sc00050_p0079, p5.00_sc00001_p0349
2. a 1-phosphatidyl-1D-myo-inositol + ATP => a 1-phosphatidyl-1D-myo-inositol 3-phosphate + ADP + H+ (EC 2.7.1.137; 1-PHOSPHATIDYLINOSITOL-3-KINASE-RXN)
   enzyme: phosphatidylinositol 3-kinase, encoded by p5.00_sc00063_p0012, p5.00_sc00003_p0446, p5.00_sc00036_p0179
3. a 1-phosphatidyl-1D-myo-inositol 3-phosphate + ATP => 1-phosphatidyl-1D-myo-inositol 3,5-bisphosphate + ADP + H+ (EC 2.7.1.150; 2.7.1.150-RXN)
   enzyme: phosphatidylinositol-3-phosphate 5-kinase, encoded by p5.00_sc00045_p0148, p5.00_sc03523_p0001, p5.00_sc00051_p0021, p5.00_sc00064_p0034, p5.00_sc00035_p0130, p5.00_sc00036_p0035, p5.00_sc00004_p0381, p5.00_sc01574_p0001
   follows step 4
4. 1-phosphatidyl-1D-myo-inositol 3,5-bisphosphate + H2O => a 1-phosphatidyl-1D-myo-inositol 3-phosphate + phosphate (EC 3.1.3; RXN-10938)
   enzyme: PI(3,5)P25'phosphatase, encoded by p5.00_sc00102_p0038, p5.00_sc00064_p0052, p5.00_sc00236_p0001, p5.00_sc00001_p0586, p5.00_sc00035_p0139, p5.00_sc00004_p0235, p5.00_sc00036_p0043
5. a 1-phosphatidyl-1D-myo-inositol + ATP => a 1-phosphatidyl-1D-myo-inositol 4-phosphate + ADP + H+ (EC 2.7.1.67; 1-PHOSPHATIDYLINOSITOL-KINASE-RXN)
   enzyme: phosphatidylinositol 4-kinase, encoded by p5.00_sc00045_p0080, p5.00_sc00111_p0018, p5.00_sc00050_p0171, p5.00_sc00166_p0050, p5.00_sc00001_p0468, p5.00_sc00001_p0632, p5.00_sc00087_p0066, p5.00_sc00034_p0016, p5.00_sc00040_p0028, p5.00_sc00044_p0137
   follows step 1
6. a 1-phosphatidyl-1D-myo-inositol 4-phosphate + ATP => a 1-phosphatidyl-1D-myo-inositol 4,5-bisphosphate + ADP + H+ (EC 2.7.1.68; 2.7.1.68-RXN)
   enzyme: phosphatidylinositol 4 phosphate 5 kinase, encoded by p5.00_sc00101_p0059, p5.00_sc00050_p0080, p5.00_sc00057_p0002, p5.00_sc00009_p0235, p5.00_sc00169_p0028, p5.00_sc00011_p0154, p5.00_sc00014_p0251, p5.00_sc00017_p0194, p5.00_sc00001_p0350, p5.00_sc00086_p0004, p5.00_sc00022_p0066, p5.00_sc00022_p0067, p5.00_sc00001_p0839, p5.00_sc00001_p0855, p5.00_sc00001_p0869, p5.00_sc00002_p0142, p5.00_sc00031_p0118, p5.00_sc00031_p0144, p5.00_sc00032_p0045
7. a 1-phosphatidyl-1D-myo-inositol 4,5-bisphosphate + ATP => 1-phosphatidyl-1D-myo-inositol 3,4,5-trisphosphate + ADP + H+ (EC 2.7.1.153; 2.7.1.153-RXN)
   no enzyme is linked to this step in the database
8. a 1-phosphatidyl-1D-myo-inositol 4-phosphate + ATP => a 1-phosphatidyl-1D-myo-inositol 3,4-bisphosphate + ADP + H+ (EC 2.7.1.154; 2.7.1.154-RXN)
   no enzyme is linked to this step in the database
   follows step 5

Genes (49): p5.00_sc00050_p0079, p5.00_sc00001_p0349, p5.00_sc00063_p0012, p5.00_sc00003_p0446, p5.00_sc00036_p0179, p5.00_sc00045_p0148, p5.00_sc03523_p0001, p5.00_sc00051_p0021, p5.00_sc00064_p0034, p5.00_sc00035_p0130, p5.00_sc00036_p0035, p5.00_sc00004_p0381, p5.00_sc01574_p0001, p5.00_sc00102_p0038, p5.00_sc00064_p0052, p5.00_sc00236_p0001, p5.00_sc00001_p0586, p5.00_sc00035_p0139, p5.00_sc00004_p0235, p5.00_sc00036_p0043, p5.00_sc00045_p0080, p5.00_sc00111_p0018, p5.00_sc00050_p0171, p5.00_sc00166_p0050, p5.00_sc00001_p0468, p5.00_sc00001_p0632, p5.00_sc00087_p0066, p5.00_sc00034_p0016, p5.00_sc00040_p0028, p5.00_sc00044_p0137, p5.00_sc00101_p0059, p5.00_sc00050_p0080, p5.00_sc00057_p0002, p5.00_sc00009_p0235, p5.00_sc00169_p0028, p5.00_sc00011_p0154, p5.00_sc00014_p0251, p5.00_sc00017_p0194, p5.00_sc00001_p0350, p5.00_sc00086_p0004, p5.00_sc00022_p0066, p5.00_sc00022_p0067, p5.00_sc00001_p0839, p5.00_sc00001_p0855, p5.00_sc00001_p0869, p5.00_sc00002_p0142, p5.00_sc00031_p0118, p5.00_sc00031_p0144, p5.00_sc00032_p0045
